EMBL GEMs Aequorivita sublithincola DSM 14238: Lipopolysaccharide Biosynthesis / Recycling
Organism: Aequorivita sublithincola DSM 14238
39 reactions and 20 genes.
The model file names no subsystems; reactions are grouped by the subsystem or pathway that their identifiers have in BiGG, VMH, KEGG or MetaCyc, so a group may be only a fragment of its pathway.

1. 3-deoxy -D-manno-octulosonic -acid 8-phosphate synthase, EC 2.5.1.55
   D-Arabinose 5-phosphate + H2O + Phosphoenolpyruvate -> 3-Deoxy-D-manno-octulosonate 8-phosphate + Phosphate  (cytosol)
   Genes: WP_014782757.1

2. 3-deoxy-manno-octulosonate-8-phosphatase, EC 3.1.3.45
   H2O + 3-Deoxy-D-manno-octulosonate 8-phosphate -> 3-Deoxy-D-manno-2-octulosonate + Phosphate  (cytosol)
   Genes: WP_014783612.1 or WP_014783675.1

3. 3-deoxy-manno-octulosonate cytidylyltransferase, EC 2.7.7.38
   CTP + 3-Deoxy-D-manno-2-octulosonate -> CMP-3-deoxy-D-manno-octulosonate + Diphosphate  (cytosol)
   Genes: WP_083834449.1

4. 3-deoxy-D-manno-octulosonic acid transferase, EC 2.4.99.12
   CMP-3-deoxy-D-manno-octulosonate + 2,3,2'3'-Tetrakis(beta-hydroxymyristoyl)-D-glucosaminyl-1,6-beta-D-glucosamine 1,4'-bisphosphate -> CMP + H+ + KDO-lipid IV(A)  (cytosol)
   Genes: WP_014781496.1

5. 3-deoxy-D-manno-octulosonic acid transferase, EC 2.4.99.13
   CMP-3-deoxy-D-manno-octulosonate + KDO-lipid IV(A) -> CMP + H+ + KDO(2)-lipid IV(A)  (cytosol)
   Genes: WP_014781496.1

6. 3-deoxy-D-manno-octulosonic acid transferase (glucosediaminyl)
   CMP-3-deoxy-D-manno-octulosonate + KDO-lipid IV(A) (glucosediaminyl) -> CMP + H+ + KDO(2)-lipid IV(A) (glucosediaminyl)  (cytosol)
   Genes: WP_014781496.1

7. Endotoxin Synthesis (lauroyl transferase) (glucosediaminyl)
   Dodecanoyl-ACP (n-C12:0ACP) + KDO(2)-lipid IV(A) (glucosediaminyl) -> Acyl carrier protein + KDO(2)-lipid IV(A) with laurate (glucosediaminyl)  (cytosol)

8. UDP-N-acetylglucosamine acyltransferase, EC 2.3.1.129
   (R)-3-Hydroxytetradecanoyl-[acyl-carrier protein] + UDP-N-acetyl-D-glucosamine <-> Acyl carrier protein + UDP-3-O-(3-hydroxytetradecanoyl)-N-acetylglucosamine  (cytosol)
   Genes: WP_014783352.1 or (WP_014781833.1 and WP_014783352.1)

9. UDP-2-N-acetylglucose-2,3-diamine acyltransferase
   (R)-3-Hydroxytetradecanoyl-[acyl-carrier protein] + UDP-2-N-acetylglucose-2,3-diamine <-> Acyl carrier protein + H+ + UDP-3-N-(3-hydroxytetradecanoyl)-2-N-acetylglucosediamine  (cytosol)
   Genes: WP_014783352.1

10. UDP-3-N-2-N-acetylglucosediamine deacetylase
   H2O + UDP-3-N-(3-hydroxytetradecanoyl)-2-N-acetylglucosediamine -> Acetate + UDP-3-N-(3-hydroxytetradecanoyl)-glucose-2,3-diamine  (cytosol)

11. UDP-3-N-(3-hydroxymyristoyl)glucosediamine 2-N-acyltransferase
   (R)-3-Hydroxytetradecanoyl-[acyl-carrier protein] + UDP-3-N-(3-hydroxytetradecanoyl)-glucose-2,3-diamine -> Acyl carrier protein + H+ + UDP-2,3-bis(3-hydroxytetradecanoyl)glucosediamine  (cytosol)
   Genes: WP_014783350.1

12. Lipid A disaccaride synthase (glucosediaminyl)
   2,3-Bis(3-hydroxytetradecanoyl)-beta-D-glucosediamine 1-phosphate + UDP-2,3-bis(3-hydroxytetradecanoyl)glucosediamine -> H+ + UDP + Lipid A Disaccharide (glucosediaminyl)  (cytosol)
   Genes: WP_014782673.1

13. Tetraacyldisaccharide 4'kinase (glucosediaminyl)
   ATP + Lipid A Disaccharide (glucosediaminyl) -> ADP + H+ + 2,3,2'3'-Tetrakis(beta-hydroxymyristoyl)-D-glucosaminyl-1,6-beta-D-glucosediaminyl 1,4'-bisphosphate  (cytosol)
   Genes: WP_014781230.1

14. 3-deoxy-D-manno-octulosonic acid transferase (glucosediaminyl)
   CMP-3-deoxy-D-manno-octulosonate + 2,3,2'3'-Tetrakis(beta-hydroxymyristoyl)-D-glucosaminyl-1,6-beta-D-glucosediaminyl 1,4'-bisphosphate -> CMP + H+ + KDO-lipid IV(A) (glucosediaminyl)  (cytosol)
   Genes: WP_014781496.1

15. UDP-N-2,N-3-di-(3-hydroxyacyl)glucosediamine pyrophosphatase
   H2O + UDP-2,3-bis(3-hydroxytetradecanoyl)glucosediamine -> 2 H+ + UMP + 2,3-Bis(3-hydroxytetradecanoyl)-beta-D-glucosediamine 1-phosphate  (cytosol)
   Genes: WP_014781817.1

16. UDP-3-O-acetylglucosamine deacetylase, EC 3.5.1.108
   H2O + UDP-3-O-(3-hydroxytetradecanoyl)-N-acetylglucosamine -> Acetate + UDP-3-O-(3-hydroxytetradecanoyl)-D-glucosamine  (cytosol)
   Genes: WP_014783351.1

17. UDP-3-O-(3-hydroxymyristoyl)glucosamine acyltransferase, EC 2.3.1.191
   (R)-3-Hydroxytetradecanoyl-[acyl-carrier protein] + UDP-3-O-(3-hydroxytetradecanoyl)-D-glucosamine -> Acyl carrier protein + H+ + UDP-2,3-bis(3-hydroxytetradecanoyl)glucosamine  (cytosol)
   Genes: WP_014783350.1

18. Lipid A disaccaride synthase, EC 2.4.1.182
   2,3-Bis(3-hydroxytetradecanoyl)-beta-D-glucosaminyl 1-phosphate + UDP-2,3-bis(3-hydroxytetradecanoyl)glucosamine -> H+ + Lipid A Disaccharide + UDP  (cytosol)
   Genes: WP_014782673.1

19. Tetraacyldisaccharide 4'kinase, EC 2.7.1.130
   ATP + Lipid A Disaccharide -> ADP + H+ + 2,3,2'3'-Tetrakis(beta-hydroxymyristoyl)-D-glucosaminyl-1,6-beta-D-glucosamine 1,4'-bisphosphate  (cytosol)
   Genes: WP_014781230.1

20. UDP-sugar hydrolase, EC 3.6.1.54
   H2O + UDP-2,3-bis(3-hydroxytetradecanoyl)glucosamine -> 2 H+ + 2,3-Bis(3-hydroxytetradecanoyl)-beta-D-glucosaminyl 1-phosphate + UMP  (cytosol)
   Genes: WP_014781817.1

21. Endotoxin Synthesis (myristoyl transferase) (glucosediaminyl)
   Myristoyl-ACP (n-C14:0ACP) + KDO(2)-lipid IV(A) with laurate (glucosediaminyl) -> Acyl carrier protein + KDO(2)-lipid (A) (glucosediaminyl)  (cytosol)

22. Heptosyltransferase I (LPS core synthesis) (glucosediaminyl)
   ADP-L-glycero-D-manno-heptose + KDO(2)-lipid (A) (glucosediaminyl) -> ADP + H+ + Heptosyl-kdo2-lipidA (glucosediaminyl)  (cytosol)

23. Heptosyltransferase II (LPS core synthesis) (glucosediaminyl)
   ADP-L-glycero-D-manno-heptose + Heptosyl-kdo2-lipidA (glucosediaminyl) -> ADP + H+ + Heptosyl-heptosyl-kdo2-lipidA (glucosediaminyl)  (cytosol)
   Genes: WP_014781938.1

24. Glucosyltransferase (LPS core synthesis) (glucosediamine) (glucosyl-(1->4Hep1)-heptosyl-(1->3)-heptosyl-(1->5)-kdo2-lipidA)
   UDPglucose + Heptosyl-heptosyl-kdo2-lipidA (glucosediaminyl) -> H+ + UDP + Glucosyl-heptosyl-heptosyl-kdo2-lipidA (glucosediamine)  (cytosol)
   Genes: WP_014782988.1

25. Heptosyltransferase (LPS core synthesis) (glucosediamine) (heptosyl-(1->3Hep2)-glucosyl-(1->4Hep1)-heptosyl-(1->3)-heptosyl-(1->5)-kdo2-lipidA)
   ADP-L-glycero-D-manno-heptose + Glucosyl-heptosyl-heptosyl-kdo2-lipidA (glucosediamine) -> ADP + H+ + Heptosyl-glucosyl-heptosyl-heptosyl-kdo2-lipidA (glucosediamine)  (cytosol)

26. Geobacter metallireucens modelified lipid A transport via ABC system (periplasm)
   ATP [cytosol] + H2O [cytosol] + Heptosyl-glucosyl-heptosyl-heptosyl-kdo2-lipidA (glucosediamine) [cytosol] -> ADP [cytosol] + H+ [cytosol] + Phosphate [cytosol] + Heptosyl-glucosyl-heptosyl-heptosyl-kdo2-lipidA (glucosediamine) [periplasm]
   Genes: WP_014783141.1

27. 4-amino-4-deoxy-L-arabinotransferase (LPS lipid A modification, periplasmic face of membrane))
   Undecaprenyl phosphate-4-amino-4-deoxy-L-arabinose + Heptosyl-glucosyl-heptosyl-heptosyl-kdo2-lipidA (glucosediamine) -> Undecaprenyl phosphate + 4-Amino-4-deoxy-L-arabinose modified core oligosaccharide lipid A (G. metallireducens, variant 2)  (periplasm)

28. G. metallireducens core lipid A transport via ABC system (periplasm to extracellular)
   ATP [cytosol] + H2O [cytosol] + 4-Amino-4-deoxy-L-arabinose modified core oligosaccharide lipid A (G. metallireducens, variant 2) [periplasm] -> ADP [cytosol] + H+ [cytosol] + Phosphate [cytosol] + 4-Amino-4-deoxy-L-arabinose modified core oligosaccharide lipid A (G. metallireducens, variant 2) [extracellular space]

29. Undecaprenyl phosphate transport (cytoplasm to periplasm)
   Undecaprenyl phosphate [periplasm] -> Undecaprenyl phosphate [cytosol]

30. Sedoheptulose 7-phosphate isomerase, EC 5.3.1.28
   Sedoheptulose 7-phosphate -> D-Glycero-D-manno-heptose 7-phosphate  (cytosol)

31. D-glycero-D-manno-heptose 7-phosphate kinase
   ATP + D-Glycero-D-manno-heptose 7-phosphate -> ADP + D-Glycero-D-manno-heptose 1,7-bisphosphate + H+  (cytosol)

32. D-glycero-D-manno-heptose 1,7-bisphosphate phosphatase
   D-Glycero-D-manno-heptose 1,7-bisphosphate + H2O -> D-Glycero-D-manno-heptose 1-phosphate + Phosphate  (cytosol)

33. D-glycero-D-manno-hepose 1-phosphate adenyltransferase, EC 2.7.7.70
   ATP + D-Glycero-D-manno-heptose 1-phosphate + H+ -> ADP-D-glycero-D-manno-heptose + Diphosphate  (cytosol)

34. ADP-D-glycero-D-manno-heptose epimerase, EC 5.1.3.20
   ADP-D-glycero-D-manno-heptose -> ADP-L-glycero-D-manno-heptose  (cytosol)
   Genes: WP_014782017.1

35. UDP-N-acetylglucosamine 3-dehydrogenase, NAD-dependent
   Nicotinamide adenine dinucleotide + UDP-N-acetyl-D-glucosamine <-> H+ + Nicotinamide adenine dinucleotide - reduced + UDP-2-acetamido-2-deoxy-alpha-D-ribo-hexopyranos-3-ulose  (cytosol)
   Genes: WP_014783889.1

36. UDP-2-acetamido-2-deoxy-alpha-D-ribo-hexopyranos-3-ulose 3-aminotransferase
   L-Glutamate + UDP-2-acetamido-2-deoxy-alpha-D-ribo-hexopyranos-3-ulose <-> 2-Oxoglutarate + UDP-2-N-acetylglucose-2,3-diamine  (cytosol)
   Genes: WP_042491595.1

37. UDP-4''-ketopentose:UDP-4-amino-4-deoxy-L-arabinose aminotransferase, EC 2.6.1.87
   L-Glutamate + UDP-4-keto-pyranose <-> 2-Oxoglutarate + Uridine 5''-diphospho-{beta}-4-deoxy-4-amino-L-arabinose  (cytosol)
   Genes: WP_014783597.1 or WP_014783756.1

38. UDP-glucuronate C-4'' decarboxylase, EC 1.1.1.305
   Nicotinamide adenine dinucleotide + UDP-D-glucuronate -> CO2 + Nicotinamide adenine dinucleotide - reduced + UDP-4-keto-pyranose  (cytosol)

39. Transport (cytoplasm to periplasm)
   Undecaprenyl phosphate-4-amino-4-deoxy-L-arabinose [cytosol] -> Undecaprenyl phosphate-4-amino-4-deoxy-L-arabinose [periplasm]